Gut microbiome atlas model msp_0850: Benzoate degradation
Organism: unclassified Clostridiales 5 (metagenomic species pangenome msp_0850)
11 reactions.
The model file names no subsystems; reactions are grouped by the subsystem or pathway that their identifiers have in BiGG, VMH, KEGG or MetaCyc, so a group may be only a fragment of its pathway.

1. 4-Hydroxy-4-carboxymethyl-2-oxoglutarate pyruvate-lyase (rxn00255), EC 4.1.3.17
   4-Carboxy-4-hydroxy-2-oxoadipate → Pyruvate + Oxaloacetate  (cytosol)

2. 4-Hydroxy-4-methyl-2-oxoglutarate pyruvate-lyase (rxn00004), EC 4.1.3.17
   2 Pyruvate → Parapyruvate  (cytosol)

3. 4-hydroxybenzoate,NADH:oxygen oxidoreductase (3-hydroxylating) (rxn00962), EC 1.14.13.2, 1.14.13.33
   NADPH + O2 + H+ + 4-Hydroxybenzoate → H2O + NADP + Protocatechuate  (cytosol)

4. Protocatechuate:oxygen 3,4-oxidoreductase (decyclizing) (rxn01192), EC 1.13.11.3
   O2 + Protocatechuate → 2 H+ + 3-Carboxy-cis,cis-muconate  (cytosol)

5. 2-Carboxy-2,5-dihydro-5-oxofuran-2-acetate lyase (decyclizing) (rxn02369), EC 5.5.1.2
   4-Carboxymuconolactone ⇌ H+ + 3-Carboxy-cis,cis-muconate  (cytosol)

6. 4-Carboxymuconolactone carboxy-lyase (rxn02483), EC 4.1.1.44
   H+ + 4-Carboxymuconolactone ⇌ CO2 + 3-oxoadipate-enol-lactone  (cytosol)

7. 4-Carboxymethylbut-3-en-4-olide enol-lactonohydrolase (rxn02144), EC 3.1.1.24
   H2O + 3-oxoadipate-enol-lactone → H+ + 3-Oxoadipate  (cytosol)

8. Succinyl-CoA:3-oxoadipate CoA-transferase (rxn02143), EC 2.8.3.6
   Succinyl-CoA + 3-Oxoadipate ⇌ Succinate + 3-Oxoadipyl-CoA  (cytosol)

9. rxn03864, EC 1.1.1.-
   NADH + H+ + 2-Oxocyclohexane-1-carbonyl-CoA → NAD + 2-Hydroxycyclohexane-1-carboxyl-CoA  (cytosol)

10. benzoate 1,2-dioxygenase (rxn03897), EC 1.14.12.10
   NADH + O2 + H+ + Benzoate → NAD + cis-1,2-dihydroxybenzoate  (cytosol)

11. rxn03898, EC 1.14.12.10
   NADPH + O2 + H+ + Benzoate → NADP + cis-1,2-dihydroxybenzoate  (cytosol)